Gluconeogenesis in Bifidobacterium catulorum

Class: Carbohydrate biosynthesis. Proteins placed by automatic annotation (unreviewed entries).

Member: glucose-6-phosphate isomerase (EC 5.3.1.9). Genes: pgi (DF200_04790, A0A2U2MSZ0)
  alpha-D-glucose 6-phosphate = beta-D-fructose 6-phosphate [RHEA:11816]
Member: triose-phosphate isomerase (EC 5.3.1.1). Genes: tpiA (DF200_05590, A0A2U2MSG5), tpiA (DF200_00135, A0A2U2MV08), DF200_00820 (A0A2U2MVF4)
  D-glyceraldehyde 3-phosphate = dihydroxyacetone phosphate [RHEA:18585]
